Organism: Legionella londiniensis. Proteins placed by automatic annotation (unreviewed entries).

Sub-pathway: UDP-N-acetyl-alpha-D-glucosamine from N-acetyl-alpha-D-glucosamine 1-phosphate
Step 1 of 1: UDP-N-acetylglucosamine diphosphorylase (EC 2.7.7.23); glucosamine-1-phosphate N-acetyltransferase (EC 2.3.1.157). Genes: glmU (Llon_2008, A0A0W0VI83)
  N-acetyl-alpha-D-glucosamine 1-phosphate + UTP + H(+) = UDP-N-acetyl-alpha-D-glucosamine + diphosphate [RHEA:13509]
  alpha-D-glucosamine 1-phosphate + acetyl-CoA = N-acetyl-alpha-D-glucosamine 1-phosphate + CoA + H(+) [RHEA:13725]

Pathway: UDP-N-acetyl-alpha-D-glucosamine biosynthesis (nucleotide-sugar biosynthesis) in Legionella londiniensis.
